Oscillatoria nigro-viridis PCC 7112
===================================

Carbohydrate-active enzymes of this genome, by CAZy family (locus or protein name [GenBank protein]).
Taxonomy ID: 179408
Lineage: cellular organisms; Bacteria; Terrabacteria group; Cyanobacteriota/Melainabacteria group; Cyanobacteriota; Cyanophyceae; Oscillatoriophycideae; Oscillatoriales; Oscillatoriaceae; Oscillatoria; Oscillatoria nigro-viridis
Glycoside Hydrolases (GH) in 31 proteins; GlycosylTransferases (GT) in 120 proteins; Carbohydrate Esterases (CE) in 6 proteins; Carbohydrate-Binding Modules (CBM) in 6 proteins

GH1 (1): Osc7112_5141 [AFZ09399.1]
GH2 (1): Osc7112_5142 [AFZ09400.1]
GH3 (1): Osc7112_5212 [AFZ09465.1]
GH13 (6): Osc7112_0931 [AFZ05498.1]; Osc7112_2499 [AFZ06930.1]; Osc7112_3947 [AFZ08284.1]; Osc7112_4710 [AFZ08997.1]; Osc7112_5159 [AFZ09413.1]; Osc7112_5633 [AFZ09849.1]
GH13+CBM20 (1): Osc7112_4624 [AFZ08916.1]
GH18 (1): Osc7112_0997 [AFZ05556.1]
GH19 (1): Osc7112_0619 [AFZ05212.1]
GH23 (1): Osc7112_1939 [AFZ06418.1]
GH25 (1): Osc7112_5763 [AFZ09974.1]
GH31 (1): Osc7112_2591 [AFZ07007.1]
GH38 (1): Osc7112_0642 [AFZ05235.1]
GH39 (1): Osc7112_2876 (fragment) [AFZ07276.1]
GH44 (1): Osc7112_1432 [AFZ05956.1]
GH57 (3): Osc7112_1170 [AFZ05719.1]; Osc7112_2768 [AFZ07178.1]; Osc7112_5929 [AFZ10127.1]
GH77 (1): Osc7112_0611 [AFZ05204.1]
GH102 (1): Osc7112_1104 [AFZ05654.1]
GH104 (2): Osc7112_0673 [AFZ05263.1]; Osc7112_3725 [AFZ08073.1]
GH108 (1): Osc7112_3313 [AFZ07695.1]
GH116 (1): Osc7112_2098 [AFZ06567.1]
GHnc (1): Osc7112_1284 [AFZ05827.1]
GT1 (2): Osc7112_5988 [AFZ10182.1]; Osc7112_5989 [AFZ10183.1]
GT2 (36): Osc7112_2261 [AFZ06717.1]; Osc7112_0102 [AFZ04744.1]; Osc7112_0108 [AFZ04750.1]; Osc7112_0294 [AFZ04917.1]; Osc7112_0763 [AFZ05350.1]; Osc7112_1584 [AFZ06099.1]; Osc7112_1887 [AFZ06371.1]; Osc7112_2046 [AFZ06517.1]; Osc7112_2423 [AFZ06861.1]; Osc7112_2998 [AFZ07394.1]; Osc7112_3344 [AFZ07723.1]; Osc7112_3508 [AFZ07878.1]; Osc7112_3509 [AFZ07879.1]; Osc7112_3510 [AFZ07880.1]; Osc7112_3678 [AFZ08030.1]; Osc7112_3695 [AFZ08045.1]; Osc7112_3742 [AFZ08088.1]; Osc7112_3743 [AFZ08089.1]; Osc7112_3904 [AFZ08244.1]; Osc7112_4137 [AFZ08464.1]; Osc7112_4261 [AFZ08581.1]; Osc7112_4320 [AFZ08631.1]; Osc7112_4372 [AFZ08680.1]; Osc7112_4437 [AFZ08743.1]; Osc7112_4441 [AFZ08747.1]; Osc7112_4533 [AFZ08828.1]; Osc7112_4698 [AFZ08985.1]; Osc7112_4826 [AFZ09101.1]; Osc7112_5528 [AFZ09755.1]; Osc7112_6025 [AFZ10217.1]; Osc7112_6114 [AFZ10302.1]; Osc7112_6716 [AFZ10818.1]; Osc7112_6717 [AFZ10819.1]; Osc7112_0222 [AFZ04852.1]; Osc7112_4322 [AFZ08633.1]; Osc7112_5040 [AFZ09306.1]
GT2+GT2 (1): Osc7112_4913 [AFZ09181.1]
GT2+GT2+GT2+GT2+GT41 (1): Osc7112_3718 [AFZ08066.1]
GT2+GT2+GT4 (2): Osc7112_0347 [AFZ04966.1]; Osc7112_2875 [AFZ07275.1]
GT2+GT4 (2): Osc7112_2874 [AFZ07274.1]; Osc7112_0240 [AFZ04869.1]
GT4 (35): Osc7112_0544 [AFZ05140.1]; Osc7112_4334 [AFZ08644.1]; Osc7112_1342 [AFZ05874.1]; Osc7112_0158 [AFZ04796.1]; Osc7112_0241 [AFZ04870.1]; Osc7112_0242 [AFZ04871.1]; Osc7112_0349 [AFZ04968.1]; Osc7112_1251 [AFZ05794.1]; Osc7112_1252 [AFZ05795.1]; Osc7112_1254 [AFZ05797.1]; Osc7112_2362 [AFZ06806.1]; Osc7112_2893 [AFZ07293.1]; Osc7112_3704 [AFZ08054.1]; Osc7112_3705 [AFZ08055.1]; Osc7112_3724 [AFZ08072.1]; Osc7112_4260 [AFZ08580.1]; Osc7112_4262 [AFZ08582.1]; Osc7112_4263 [AFZ08583.1]; Osc7112_4442 [AFZ08748.1]; Osc7112_4448 [AFZ08750.1]; Osc7112_4529 [AFZ08824.1]; Osc7112_4532 [AFZ08827.1]; Osc7112_4557 [AFZ08852.1]; Osc7112_4869 [AFZ09137.1]; Osc7112_5046 [AFZ09312.1]; Osc7112_5127 [AFZ09386.1]; Osc7112_5145 [AFZ09403.1]; Osc7112_5565 [AFZ09788.1]; Osc7112_6023 [AFZ10215.1]; Osc7112_2042 [AFZ06513.1]; Osc7112_2453 [AFZ06888.1]; Osc7112_3071 [AFZ07465.1]; Osc7112_3610 [AFZ07974.1]; Osc7112_3612 [AFZ07976.1]; Osc7112_4373 [AFZ08681.1]
GT4+GT2+GT2 (1): Osc7112_4909 [AFZ09177.1]
GT4+GT2+GT41 (1): Osc7112_0096 [AFZ04738.1]
GT5 (2): Osc7112_0915 [AFZ05485.1]; Osc7112_2756 [AFZ07166.1]
GT8 (1): Osc7112_3604 [AFZ07968.1]
GT9 (1): Osc7112_4758 [AFZ09042.1]
GT11 (1): Osc7112_1880 [AFZ06364.1]
GT19 (1): Osc7112_4407 [AFZ08715.1]
GT26 (3): Osc7112_3702 [AFZ08052.1]; Osc7112_4265 [AFZ08585.1]; Osc7112_5434 [AFZ09670.1]
GT28 (1): Osc7112_4044 [AFZ08376.1]
GT35 (1): Osc7112_0969 [AFZ05533.1]
GT39 (1): Osc7112_2923 [AFZ07323.1]
GT41 (4): Osc7112_0738 [AFZ05326.1]; Osc7112_1150 [AFZ05699.1]; Osc7112_3312 [AFZ07694.1]; Osc7112_0638 [AFZ05231.1]
GT51 (3): Osc7112_0817 [AFZ05400.1]; Osc7112_2672 [AFZ07086.1]; Osc7112_3196 [AFZ07581.1]
GT75 (1): Osc7112_4902 [AFZ09170.1]
GT83 (2): Osc7112_0519 [AFZ05117.1]; Osc7112_1505 [AFZ06026.1]
GT119 (2): Osc7112_1968 [AFZ06446.1]; Osc7112_3251 [AFZ07634.1]
GT121 (1): Osc7112_2152 [AFZ06617.1]
GTnc (4): Osc7112_0094 [AFZ04736.1]; Osc7112_4670 [AFZ08959.1]; Osc7112_2206 [AFZ06668.1]; Osc7112_4623 (fragment) [AFZ08915.1]
GTnc+GT4 (1): Osc7112_0737 [AFZ05325.1]
CE4 (4): Osc7112_1954 [AFZ06432.1]; Osc7112_2015 [AFZ06489.1]; Osc7112_2234 [AFZ06691.1]; Osc7112_4003 [AFZ08338.1]
CE9 (1): Osc7112_4235 [AFZ08558.1]
CE11 (1): Osc7112_4403 [AFZ08711.1]
CBM48+GH13 (3): Osc7112_0930 [AFZ05497.1]; Osc7112_1516 [AFZ06037.1]; Osc7112_4138 [AFZ08465.1]
CBM50 (1): Osc7112_0999 [AFZ05558.1]
CBM50+CBM50 (1): Osc7112_4633 [AFZ08923.1]